# Hippo signaling pathway - fly - Gadus morhua (Atlantic cod)
KEGG pathway gmh04391
Organism: Gadus morhua (Atlantic cod) (Eukaryotes > Animals > Fishes > other Teleostei)
The steps and any description are KEGG's general ones. This genome's genes are matched to them by orthology.
Class: Environmental Information Processing > Signal transduction

## Interactions and regulation (reference wiring, genes placed by orthology)
- Key: -> activation, -| inhibition, => induced expression, =| repressed expression, --- binding, -+- dissociation, ..> indirect effect, -/- lost interaction, ... state change.
- fjx1 -| dchs2/dchs1
- dchs2/dchs1 --- fat4/115528750 [FAT4]
- csnk1e -> fat4/115528750 [FAT4] (phosphorylation)
- lix1l -> fat4/115528750 [FAT4]
- llgl1/llgl2 -| prkci
- prkci -> rassf2b/rassf4a (indirect effect)
- actg1/actb1/115537346 [ACTB_G1] -| lats2/lats1 (indirect effect)
- lats2/lats1 -| yap1/115546553 [YAP1] (phosphorylation)
- rereb/rerea --- fat4/115528750 [FAT4]
- fjx1 -> fat4/115528750 [FAT4]
- mapk8a -| lats2/lats1 (indirect effect)
- wwc1 -> sav1
- the complex of yap1/115546553 [YAP1] + tead3a group (tead3a, tead4, tead1a, tead3b, tead1b) => ccne2/ccne1; myca; wwc1; fjx1; wnt1
- ajuba/limd1a/wtip -| sav1; lats2/lats1
- llgl1/llgl2 -| yap1/115546553 [YAP1] (indirect effect)
- the complex of tshz2 group (tshz2, tshz1, tshz3b, 115536294 [TSHZ]) + yap1/115546553 [YAP1] => myca

## Genes
- wnt1 (115551779): wingless-type MMTV integration site family, member 1 [K03209]
- ppp2r1bb (115560872): serine\/threonine-protein phosphatase 2A 65 kDa regulatory subunit A beta isoform [K03456]
- pard3aa (115537327): LOW QUALITY PROTEIN: partitioning defective 3 homolog [K04237]
- 115531978: serine\/threonine-protein phosphatase 2A 55 kDa regulatory subunit B alpha isoform-like [K04354]
- ppp2r2ca (115540950): serine\/threonine-protein phosphatase 2A 55 kDa regulatory subunit B gamma isoform-like [K04354]
- 115552113: serine\/threonine-protein phosphatase 2A 55 kDa regulatory subunit B beta isoform [K04354]
- 115552320: serine\/threonine-protein phosphatase 2A 55 kDa regulatory subunit B gamma isoform isoform X1 [K04354]
- ppp2r2aa (115553361): LOW QUALITY PROTEIN: serine\/threonine-protein phosphatase 2A 55 kDa regulatory subunit B alpha isoform-like [K04354]
- ppp2r2d (115559824): (RefSeq) serine\/threonine-protein phosphatase 2A 55 kDa regulatory subunit B delta isoform [K04354]
- myca (115537135): (RefSeq) LOW QUALITY PROTEIN: myc proto-oncogene protein [K04377]
- ppp2cb (115545296): (RefSeq) serine\/threonine-protein phosphatase 2A catalytic subunit beta isoform [K04382; EC 3.1.3.16]
- ppp2cab (115546624): (RefSeq) serine\/threonine-protein phosphatase 2A catalytic subunit alpha isoform [K04382; EC 3.1.3.16]
- 115552306: serine\/threonine-protein phosphatase 2A catalytic subunit alpha isoform [K04382; EC 3.1.3.16]
- mapk8a (115559531): mitogen-activated protein kinase 8-like isoform X1 [K04440; EC 2.7.11.24]
- 115529581: mothers against decapentaplegic homolog 1 [K04676]
- smad1 (115540919): mothers against decapentaplegic homolog 1 [K04676]
- smad9 (115547874): mothers against decapentaplegic homolog 1 [K04676]
- rereb (115539723): arginine-glutamic acid dipeptide repeats protein [K05628]
- rerea (115553620): arginine-glutamic acid dipeptide repeats protein [K05628]
- 115537346: actin, cytoplasmic 1-like [K05692]
- actg1 (115539010): (RefSeq) actin, cytoplasmic 2 [K05692]
- actb1 (115540271): actin, cytoplasmic 1-like [K05692]
- prkci (115548919): atypical protein kinase C iota type [K06069; EC 2.7.11.13]
- pals1b (115533959): MAGUK p55 subfamily member 5 [K06091]
- pals1a (115543557): MAGUK p55 subfamily member 5 [K06091]
- 115551042: partitioning defective 6 homolog alpha-like [K06093]
- llgl1 (115529833): (RefSeq) lethal(2) giant larvae protein homolog 1 [K06094]
- llgl2 (115531387): (RefSeq) lethal(2) giant larvae protein homolog 2 isoform X1 [K06094]
- si:dkey-92j12.5 (115540904): multiple PDZ domain protein [K06095]
- ccne2 (115554241): G1/S-specific cyclin-E1 [K06626]
- ccne1 (115558893): G1/S-specific cyclin-E1 [K06626]
- lats2 (115533141): serine/threonine-protein kinase LATS1/2 [K08791; EC 2.7.11.1]
- lats1 (115534087): serine/threonine-protein kinase LATS1/2 [K08791; EC 2.7.11.1]
- csnk1e (115561318): casein kinase 1, epsilon [K08960; EC 2.7.11.1]
- 115536294: teashirt [K09236]
- tshz2 (115547641): teashirt [K09236]
- tshz1 (115553749): teashirt [K09236]
- tshz3b (115558570): teashirt [K09236]
- tead3a (115540251): transcriptional enhancer factor [K09448]
- tead4 (115550896): transcriptional enhancer factor [K09448]
- tead1a (115551299): transcriptional enhancer factor [K09448]
- tead3b (115556885): transcriptional enhancer factor [K09448]
- tead1b (115558239): transcriptional enhancer factor [K09448]
- rassf2b (115545340): Ras association domain-containing protein 2/4 [K09851]
- rassf4a (115560406): Ras association domain-containing protein 2/4 [K09851]
- tp63 (115555381): tumor protein p63 [K10149]
- dlg1b (115548496): disks large protein 1 [K12076]
- scrib (115536862): protein scribble [K16175]
- dchs2 (115540970): (RefSeq) LOW QUALITY PROTEIN: protocadherin-23 [K16507]
- dchs1 (115561067): (RefSeq) protocadherin-16 [K16507]
- 115528750: protocadherin Fat 4-like [K16669]
- fat4 (115552125): (RefSeq) protocadherin Fat 4 [K16669]
- lix1l (115535890): LIX1-like protein [K16673]
- fjx1 (115551281): four-jointed box protein 1 [K16674]
- ajuba (115529681): LIM domain-containing protein ajuba-like [K16682]
- limd1a (115545398): (RefSeq) LIM domain-containing protein 1 [K16682]
- wtip (115558424): Wilms tumor protein 1-interacting protein homolog [K16682]
- wwc1 (115546895): protein KIBRA [K16685]
- sav1 (115544073): scaffold protein salvador [K16686]
- 115546553: transcriptional coactivator YAP1 [K16687]
- yap1 (115561260): transcriptional coactivator YAP1 [K16687]
- 115530789: discs large protein 5 [K24050]
- dlg5a (115559548): discs large protein 5 [K24050]
